Riboflavin metabolism - Desulfosporosinus acidiphilus
KEGG pathway dai00740
Organism: Desulfosporosinus acidiphilus (Prokaryotes > Bacteria > Clostridia > Desulfosporosinus)
Genes are placed on KEGG's reference pathway by orthology. The organism may not use every step.
Class: Metabolism > Metabolism of cofactors and vitamins

[Riboflavin biosynthesis, plants and bacteria, GTP => riboflavin/FMN/FAD (module M00125, partly present)]
Step 1: GTP => 2,5-Diamino-6-(5-phospho-D-ribosylamino)pyrimidin-4(3H)-one. GTP + 4 H2O <=> Formate + 2,5-Diamino-6-(5-phospho-D-ribosylamino)pyrimidin-4(3H)-one + 2 Orthophosphate (R00425, EC 3.5.4.25). Catalysed by 3,4-dihydroxy 2-butanone 4-phosphate synthase / GTP cyclohydrolase II: Desaci_2982.
Step 2: 2,5-Diamino-6-(5-phospho-D-ribosylamino)pyrimidin-4(3H)-one => 5-Amino-6-(5'-phosphoribosylamino)uracil. 2,5-Diamino-6-(5-phospho-D-ribosylamino)pyrimidin-4(3H)-one + H2O <=> 5-Amino-6-(5'-phosphoribosylamino)uracil + Ammonia (R03459, EC 3.5.4.26). Catalysed by diaminohydroxyphosphoribosylaminopyrimidine deaminase / 5-amino-6-(5-phosphoribosylamino)uracil reductase: Desaci_2980.
Step 3: 5-Amino-6-(5'-phosphoribosylamino)uracil => 5-Amino-6-(5'-phospho-D-ribitylamino)uracil. 5-Amino-6-(5'-phospho-D-ribitylamino)uracil + NADP+ <=> 5-Amino-6-(5'-phosphoribosylamino)uracil + NADPH + H+ (R03458, EC 1.1.1.193). Catalysed by diaminohydroxyphosphoribosylaminopyrimidine deaminase / 5-amino-6-(5-phosphoribosylamino)uracil reductase: Desaci_2980.
Step 4: 5-Amino-6-(5'-phospho-D-ribitylamino)uracil => 5-Amino-6-(1-D-ribitylamino)uracil. Reaction R07280. No gene is listed for this step.
Step 5: New starting compound: D-Ribulose 5-phosphate => L-3,4-Dihydroxybutan-2-one 4-phosphate. D-Ribulose 5-phosphate <=> L-3,4-Dihydroxybutan-2-one 4-phosphate + Formate (R07281, EC 4.1.99.12). Catalysed by 3,4-dihydroxy 2-butanone 4-phosphate synthase / GTP cyclohydrolase II: Desaci_2982.
Step 6: 5-Amino-6-(1-D-ribitylamino)uracil + L-3,4-Dihydroxybutan-2-one 4-phosphate => 6,7-Dimethyl-8-(D-ribityl)lumazine. 5-Amino-6-(1-D-ribitylamino)uracil + L-3,4-Dihydroxybutan-2-one 4-phosphate <=> 6,7-Dimethyl-8-(D-ribityl)lumazine + 2 H2O + Orthophosphate (R04457, EC 2.5.1.78). Catalysed by 6,7-dimethyl-8-ribityllumazine synthase: Desaci_2983.
Step 7: 6,7-Dimethyl-8-(D-ribityl)lumazine => Riboflavin. 2 6,7-Dimethyl-8-(D-ribityl)lumazine <=> Riboflavin + 5-Amino-6-(1-D-ribitylamino)uracil (R00066, EC 2.5.1.9). Catalysed by riboflavin synthase: Desaci_2981.
Step 8: Riboflavin => FMN. ATP + Riboflavin <=> ADP + FMN (R00549, EC 2.7.1.26). Catalysed by riboflavin kinase / FMN adenylyltransferase: Desaci_3540.
Step 9: FMN => FAD. ATP + FMN <=> Diphosphate + FAD (R00161, EC 2.7.7.2). Catalysed by riboflavin kinase / FMN adenylyltransferase: Desaci_3540.

[Further reactions]
  Reduced FMN => Dimethylbenzimidazole. Reduced FMN + Oxygen <=> Dimethylbenzimidazole + D-Erythrose 4-phosphate + H2O (R09083, EC 1.13.11.79). Catalysed by 5,6-dimethylbenzimidazole synthase: Desaci_1485.
  Dimethylallyl phosphate + Reduced FMN => Prenylated FMNH2. Dimethylallyl phosphate + Reduced FMN <=> Prenylated FMNH2 + Orthophosphate (R11225, EC 2.5.1.129). Catalysed by flavin prenyltransferase: Desaci_2038.
  Dimethylallyl diphosphate => Dimethylallyl phosphate. Dimethylallyl diphosphate + H2O <=> Dimethylallyl phosphate + Orthophosphate (R12896, EC 3.6.1.-). Catalysed by ADP-ribose diphosphatase: Desaci_3317.
  Prenol => Dimethylallyl phosphate. Prenol + ATP <=> Dimethylallyl phosphate + ADP (R12897, EC 2.7.1.-). Catalysed by hydroxyethylthiazole kinase: Desaci_2368.
